# Cationic antimicrobial peptide (CAMP) resistance - Paenibacillus polymyxa CR1
KEGG pathway ppol01503
Organism: Paenibacillus polymyxa CR1 (Prokaryotes > Bacteria > Bacilli > Paenibacillus)
Derived from the reference map by orthology, which does not show that the pathway is active here.
Class: Human Diseases > Drug resistance: antimicrobial

Cationic antimicrobial peptides (CAMPs) play an important role in host defense against microbial infection and are key components of the innate immune response. These are found among all classes of life ranging from prokaryotes to humans. In addition to the natural peptides, thousands of synthetic variants have been produced. CAMPs weaken the integrity of the bacterial inner and outer membranes and subsequently kill bacterial cells. On the other hand, bacteria have developed a number of mechanisms against CAMPs. These resistance mechanisms include decreased affinity to CAMPs by substitution of anionic cell surface constituents with cationic molecules; biosynthesis and crosslinking of cell envelope components; external trapping mechanisms that bind or neutralize the CAMPs by direct secretion of proteins, or the release of CAMPs binding molecules from the host cell surface; membrane efflux pumps; and production of peptidases.

[Interactions and regulation (reference wiring, genes placed by orthology)]
- X809_09855 [acrA] group (X809_09855 [acrA], X809_15175 [acrA], X809_38005 [acrA], X809_39640 [acrA], X809_39680 [acrA]) binds X809_09850 [acrB]/X809_39645 [acrB]/X809_39685 [acrB].

[Genes]
- X809_09420: N-acetylmuramoyl-L-alanine amidase [K01448; EC 3.5.1.28]
- X809_30540: N-acetylmuramoyl-L-alanine amidase [K01448; EC 3.5.1.28]
- X809_30545: cwlu [K01448; EC 3.5.1.28]
- X809_38450: N-acetylmuramoyl-L-alanine amidase [K01448; EC 3.5.1.28]
- X809_10715: hypothetical protein [K19236]
- X809_07960: serine protease [K04771; EC 3.4.21.107]
- X809_39220: trypsin [K04771; EC 3.4.21.107]
- X809_41925: serine protease [K04771; EC 3.4.21.107]
- X809_09855: transporter [K03585]
- X809_15175: multidrug transporter [K03585]
- X809_38005: transporter [K03585]
- X809_39640: transporter [K03585]
- X809_39680: transporter [K03585]
- X809_09850: multidrug ABC transporter [K18138]
- X809_39645: multidrug ABC transporter [K18138]
- X809_39685: multidrug ABC transporter [K18138]
- X809_02115: lysyl transferase [K14205; EC 2.3.2.3]
- X809_38115: lysyl transferase [K14205; EC 2.3.2.3]
